Gut microbiome atlas model msp_0058, a genome-scale metabolic model of [Ruminococcus] gnavus (metagenomic species pangenome msp_0058): subsystems with one or two reactions
The model file names no subsystems; reactions are grouped by the subsystem or pathway that their identifiers have in BiGG, VMH, KEGG or MetaCyc, so a group may be only a fragment of its pathway.

(aminomethyl)phosphonate degradation
- H2O + PPi → 2 Phosphate + 2 H+ in the cytosol. Pyrophosphate phosphohydrolase (EC 3.6.1.1), no gene assigned.

nylon-6 oligomer degradation
- H2O + N-(6-Aminohexanoyl)-6-aminohexanoate ⇌ 2 Epsilcapramine in the cytosol. N-(6-Aminohexanoyl)-6-aminohexanoate amidohydrolase (EC 3.5.1.46), no gene assigned.

pyruvate fermentation to acetate and lactate I
- NAD + CoA + Pyruvate → NADH + CO2 + Acetyl-CoA in the cytosol. pyruvate:NAD+ 2-oxidoreductase (CoA-acetylating) (EC 1.2.4.1, 1.8.1.4, 2.3.1.12, 1.2.1.51), no gene assigned.

superoxide radicals degradation
- 2 O2- → O2 + H2O2 in the cytosol. Superoxide:superoxide oxidoreductase (EC 1.15.1.1), no gene assigned.

glucose and glucose-1-phosphate degradation
- H2O + Glucose-1-phosphate → Phosphate + D-Glucose + H+ in the cytosol. D-Glucose-1-phosphate phosphohydrolase (EC 3.1.3.10), no gene assigned.

Synthesis and degradation of ketone bodies
- HMG-CoA ⇌ Acetyl-CoA + Acetoacetate in the cytosol. (S)-3-Hydroxy-3-methylglutaryl-CoA acetoacetate-lyase (EC 4.1.3.4), no gene assigned.
- Succinyl-CoA + Acetoacetate ⇌ Succinate + Acetoacetyl-CoA in the cytosol. Succinyl-CoA:3-oxo-acid CoA-transferase (EC 2.8.3.5), no gene assigned.

superpathway of chorismate metabolism
- H2O + GTP → Formate + H+ + 7,8-Dihydroneopterin 3'-triphosphate in the cytosol. GTP 7,8-8,9-dihydrolase (EC 3.5.4.16), no gene assigned.

S-methyl-5-thio-alpha-D-ribose 1-phosphate degradation II
- MTTL + O-Acetyl-L-homoserine → Acetate + L-Methionine + H+ in the cytosol. O-Acetyl-L-homoserine acetate-lyase (adding methanethiol) (EC 2.5.1.49, 4.2.99.10), no gene assigned.

guaiacol biosynthesis
- S-Adenosyl-L-methionine + Catechol → S-Adenosyl-homocysteine + H+ + Guaiacol in the cytosol. S-Adenosyl-L-methionine:catechol O-methyltransferase (EC 2.1.1.6), no gene assigned.

pentose phosphate pathway (oxidative branch) I
- NADP + D-glucose-6-phosphate ⇌ NADPH + H+ + 6-phospho-D-glucono-1-5-lactone in the cytosol. D-Glucose-6-phosphate:NADP+ 1-oxoreductase (EC 1.1.1.49), no gene assigned.

sorbitol biosynthesis II
- D-Glucose + D-Fructose → Gluconolactone + Sorbitol in the cytosol. D-Glucose:D-fructose oxidoreductase (EC 1.1.99.28), no gene assigned.

beta-Alanine metabolism
- H2O + NAD + 3-Aminopropanal → NADH + 2 H+ + beta-Alanine in the cytosol. beta-Aminopropion aldehyde:NAD+ oxidoreductase (EC 1.2.1.3), no gene assigned.
- Acrylyl-CoA + FADH2 → FAD + Propionyl-CoA in the cytosol. Propanoyl-CoA:(acceptor) 2,3-oxidoreductase (EC 1.3.99.3), no gene assigned.

beta-alanine biosynthesis II
- ATP + CoA + H+ + Propionate → PPi + AMP + Propionyl-CoA in the cytosol. Propanoate:CoA ligase (AMP-forming) (EC 6.2.1.17, 6.2.1.1), no gene assigned.

choline-O-sulfate degradation
- H2O + Choline sulfate → Sulfate + H+ + Choline in the cytosol. Choline sulfate sulfohydrolase (EC 3.1.6.6), no gene assigned.

Carbon fixation in photosynthetic organisms
- D-fructose-6-phosphate + Glyceraldehyde3-phosphate ⇌ D-Xylulose5-phosphate + D-Erythrose4-phosphate in the cytosol. D-Fructose 6-phosphate:D-glyceraldehyde-3-phosphate glycolaldehyde (EC 2.2.1.1), no gene assigned.
- Sedoheptulose 1,7-bisphosphate ⇌ Glycerone-phosphate + D-Erythrose4-phosphate in the cytosol. Sedoheptulose 1,7-bisphosphate D-glyceraldehyde-3-phosphate-lyase (EC 4.1.2.13), no gene assigned.

Inositol phosphate metabolism
- H2O + Inositol 1-phosphate → Phosphate + H+ + L-Inositol in the cytosol. myo-Inositol 1-phosphate phosphahydrolase (EC 3.1.3.25), no gene assigned.
- H2O + Inositol 4-phosphate → Phosphate + H+ + L-Inositol in the cytosol. myo-Inositol 4-phosphate phosphahydrolase (EC 3.1.3.25), no gene assigned.

succinoglycan biosynthesis
- UDP-galactose + Undecaprenylphosphate ⇌ UMP + alpha-D-Galactosyl-diphosphoundecaprenol in the cytosol. UDP galactose:undecaprenyl-phosphate galactose phosphotransferase (EC 2.7.8.6), no gene assigned.

D-arabinose degradation II
- D-Arabinose ⇌ D-Ribulose in the cytosol. D-Arabinose ketol-isomerase (EC 5.3.1.3), no gene assigned.

L-idonate degradation
- NADH + H+ + 5-Dehydrogluconate → NAD + GLCN in the cytosol. D-Gluconate:NAD+ 5-oxidoreductase (EC 1.1.1.69), no gene assigned.
- NADPH + H+ + 5-Dehydrogluconate → NADP + GLCN in the cytosol. D-Gluconate:NADP+ 5-oxidoreductase (EC 1.1.1.69), no gene assigned.

sedoheptulose bisphosphate bypass
- ATP + Sedoheptulose7-phosphate → ADP + Sedoheptulose 1,7-bisphosphate in the cytosol. ATP:Sedoheptulose 7-phosphate 1-phosphotransferase (EC 2.7.1.11), no gene assigned.

Benzoate degradation
- NADPH + H+ + Acetoacetyl-CoA → NADP + (S)-3-Hydroxybutyryl-CoA in the cytosol. (S)-3-Hydroxybutanoyl-CoA:NADP+ oxidoreductase (EC 1.1.1.157), no gene assigned.
- H+ + 4-Carboxymuconolactone ⇌ CO2 + 3-oxoadipate-enol-lactone in the cytosol. 4-Carboxymuconolactone carboxy-lyase (EC 4.1.1.44), no gene assigned.

L-lysine biosynthesis I
- Pyruvate + L-Aspartate4-semialdehyde → 2 H2O + H+ + Dihydrodipicolinate in the cytosol. L-Aspartate-4-semialdehyde hydro-lyase (adding pyruvate and (EC 4.2.1.52), no gene assigned.

Cyanoamino acid metabolism
- H2O + (R)-Amygdalin → D-Glucose + (R)-Prunasin in the cytosol. amygdalin beta-glucosidase (EC 3.2.1.117), no gene assigned.
- H2O + (R)-Prunasin → D-Glucose + Mandelonitrile in the cytosol. (R)-Prunasin beta-D-glucohydrolase (EC 3.2.1.118), no gene assigned.

glycocholate metabolism (bacteria)
- NADH + H+ + 3alpha,12alpha-Dihydroxy-7-oxo-5beta-cholanate → NAD + Cholate in the cytosol. 3alpha,7alpha,12alpha-Trihydroxy-5beta-cholanate:NAD+ (EC 1.1.1.159), no gene assigned.

Penicillin and cephalosporin biosynthesis
- H2O + Cephalosporin C → Acetate + H+ + Deacetylcephalosporin C in the cytosol. Cephalosporin-C acetylhdrolase (EC 3.1.1.41), no gene assigned.
- H2O + Penam → H+ + Penicilloic acid in the cytosol. Penicillin hydrolase (EC 3.5.2.6), no gene assigned.

methylglyoxal degradation VI
- NADH + H+ + D-Lactaldehyde → NAD + (R)-1,2-Propanediol in the cytosol. (R)-Propane-1,2-diol:NAD+ oxidoreductase (EC 1.1.1.77), no gene assigned.

superpathway of seleno-compound metabolism
- O-Acetyl-L-serine + Selenide ⇌ Acetate + H+ + Selenocysteine in the cytosol. O3-Acetyl-L-serine acetate-lyase (adding hydrogen sulfide) (EC 2.5.1.47), no gene assigned.

enterobacterial common antigen biosynthesis
- 2-Oxoglutarate + dTDP-4-amino-4,6-dideoxy-D-galactose → L-Glutamate + dTDP-4-oxo-6-deoxy-D-glucose in the cytosol. dTDP-4-amino-4,6-dideoxy-D-galactose:2-oxoglutarate aminotransferase (EC 2.6.1.59, 2.6.1.33), no gene assigned.

lactose degradation II
- H2O + 3-Ketolactose → beta-D-Glucose + 3-Keto-beta-D-galactose in the cytosol. 3-Ketolactose galactohydrolase (EC 3.2.1.23), no gene assigned.

Phenylpropanoid biosynthesis
- H2O + beta-D-Glucosyl-2-coumarinate → D-Glucose + 2-Coumarinate in the cytosol. beta-D-Glucosyl-2-coumarinate glucohydrolase (EC 3.2.1.21), no gene assigned.
- S-Adenosyl-L-methionine + 5-Hydroxyferuloyl-CoA ⇌ S-Adenosyl-homocysteine + H+ + Sinapoyl-CoA in the cytosol. S-adenosyl-L-methionine:caffeoyl-CoA 3-O-methyltransferase (EC 2.1.1.104), no gene assigned.

galactitol degradation
- NAD + Galactitol 1-phosphate ⇌ NADH + H+ + L-Tagatose 6-phosphate in the cytosol. galactitol-1-phosphate:NAD+ oxidoreductase (EC 1.1.1.251), no gene assigned.

Caprolactam degradation
- NADPH + H+ + 6-Oxohexanoate → NADP + 6-Hydroxyhexanoate in the cytosol. 6-Hydroxyhexanoate:NADP+ oxidoreductase (EC 1.1.1.2), no gene assigned.
- H+ + N-Cyclohexylformamide ⇌ H2O + Cyclohexyl isocyanide in the cytosol. N-cyclohexylformamide hydro-lyase (EC 4.2.1.103), no gene assigned.

Styrene degradation
- H2O + Acrylamide → NH3 + Acrylate in the cytosol. AMID5 (EC 3.5.1.4), no gene assigned.

Atrazine degradation
- Ethylamine + N-Isopropylammelide → H2O + H+ + Hydroxyatrazine in the cytosol. 4-(Ethylamino)-2-hydroxy-6-(isopropylamino)-1,3,5-triazine (EC 3.5.99.3), no gene assigned.
- H2O + 2-Chloro-4-hydroxy-6-amino-1,3,5-triazine ⇌ H+ + Cl- + Ammelide in the cytosol. 4-(ethylamino)-2-hydroxy-6-(isopropylamino)-1,3,5-triazine (EC 3.5.99.3), no gene assigned.

poly(ribitol phosphate) wall teichoic acid biosynthesis I (B. subtilis)
- UDP-N-acetyl-D-mannosamine + Undecaprenyl diphospho N-acetyl-glucosamine ⇌ UDP + N-Acetyl-beta-D-mannosaminyl-1,4-N-acetyl-D- glucosaminyldiphosphoundecaprenol in the cytosol. UDP-N-acetyl-D-mannosamine:N-acetyl-beta-D- (EC 2.4.1.187), no gene assigned.

acetyl-CoA fermentation to butanoate II
- NADPH + H+ + Acetoacetyl-CoA → NADP + 3-Hydroxybutanoyl-CoA in the cytosol. (S)-3-Hydroxybutanoyl-CoA:NADP+ oxidoreductase (EC 1.1.1.157), no gene assigned.

Butirosin and neomycin biosynthesis
- NADH + FMN + H+ → NAD + FMNH2 in the cytosol. FMNH2:NAD+ oxidoreductase (EC 1.5.1.29), no gene assigned.
- NADPH + FMN + H+ → NADP + FMNH2 in the cytosol. FMNH2:NADP+ oxidoreductase (EC 1.5.1.29), no gene assigned.

Limonene and pinene degradation
- H2O + NAD + Perillaldehyde → NADH + 2 H+ + Perillic acid in the cytosol. Aldehyde:NAD+ oxidoreductase (EC 1.2.1.3), no gene assigned.

Biosynthesis of ansamycins
- ribose-5-phosphate + Aminofructose 6-phosphate → Sedoheptulose7-phosphate + Iminoerythrose 4-phosphate in the cytosol. sedoheptulose-7-phosphate:D-glyceraldehyde-3-phosphate (EC 2.2.1.1), no gene assigned.

Biosynthesis of vancomycin group antibiotics
- H+ + Pyridoxamine phosphate + dTDP 1-ester with (6R)-5,6-dihydro-4-hydroxy-6-methyl-5-oxo-2H-pyran ⇌ Pyridoxal phosphate + dTDP-3-amino-2,3,6-trideoxy-D-threo-hexopyranos-4-ulose in the cytosol. rxn04480, no gene assigned.
- FMN + (S)-4-Hydroxymandelate → FMNH2 + 4-Hydroxybenzoylformate in the cytosol. rxn04482, no gene assigned.

Naphthalene degradation
- NADH + H+ + 1-Naphthaldehyde → NAD + 1-Naphthalenemethanol in the cytosol. alcohol:NAD+ oxidoreductase (EC 1.1.1.1), no gene assigned.
- NADH + H+ + 2-Naphthaldehyde → NAD + (2-Naphthyl)methanol in the cytosol. alcohol:NAD+ oxidoreductase (EC 1.1.1.1), no gene assigned.

Metabolism of xenobiotics by cytochrome P450
- NADP + 1,2-Dihydronaphthalene-1,2-diol → NADPH + H+ + 1,2-Naphthalenediol in the cytosol. 1,2-Dihydronaphthalene-1,2-diol dehydrogenase (EC 1.3.1.20), no gene assigned.

adenosylcobalamin biosynthesis II (aerobic)
- S-Adenosyl-homocysteine + H+ + Precorrin 2 → S-Adenosyl-L-methionine + Precorrin 1 in the cytosol. S-adenosyl-L-methionine:precorrin-1 C-methyltransferase (EC 2.1.1.107), no gene assigned.
- S-Adenosyl-homocysteine + H+ + Precorrin 1 → S-Adenosyl-L-methionine + UroporphyrinogenIII in the cytosol. S-adenosyl-L-methionine:uroporphyrinogen-III C-methyltransferase (EC 2.1.1.107), no gene assigned.

glycine betaine biosynthesis IV (from glycine)
- S-Adenosyl-L-methionine + Sarcosine → S-Adenosyl-homocysteine + H+ + Dimethylglycine in the cytosol. S-adenosyl-L-methionine:sarcosine N-methyltransferase (EC 2.1.1.156, 2.1.1.157), no gene assigned.
- S-Adenosyl-homocysteine + H+ + BET → S-Adenosyl-L-methionine + Dimethylglycine in the cytosol. S-adenosyl-L-methionine:N,N-dimethylglycine N-methyltransferase (EC 2.1.1.157), no gene assigned.

long-chain fatty acid activation
- ATP + CoA + H+ + Myristic acid → PPi + AMP + Myristoyl-CoA in the cytosol. fatty-acid--CoA ligase (tetradecanoate) (EC 6.2.1.3), no gene assigned.

N-Glycan biosynthesis
- GDP-mannose + Dolichyl phosphate ⇌ GDP + Dolichyl phosphate D-mannose in the cytosol. GDPmannose:dolichyl-phosphate O-beta-D-mannosyltransferase (EC 2.4.1.83), no gene assigned.

S-adenosyl-L-methionine cycle I
- S-Ribosylhomocysteine → Homocysteine + 4-5-dihydroxy-2-3-pentanedione in the cytosol. S-(5-deoxy-D-ribos-5-yl)-L-homocysteine homocysteine-lyase (EC 4.4.1.21), no gene assigned.

Ether lipid metabolism
- Acyl-CoA + 1-Alkyl-sn-glycero-3-phosphate → CoA + 2-Acyl-1-alkyl-sn-glycero-3-phosphate in the cytosol. Acetyl-CoA:1-alkyl-sn-glycero-3-phosphate 2-O-acetyltransferase (EC 2.3.1.51), no gene assigned.

Glycosphingolipid biosynthesis - ganglio series
- H2O + GM2 → N-Acetyl-D-chondrosamine + GM3 in the cytosol. N-Acetyl-D-galactosaminyl-(N-acetylneuraminyl)-D-galactosyl-D- (EC 3.2.1.52), no gene assigned.

UREA CYCLE
- 2 ATP + NH3 + H2CO3 → 2 ADP + Phosphate + H+ + Carbamoylphosphate in the cytosol. rxn07456 (EC 6.3.5.5), no gene assigned.

vancomycin resistance I
- H2O + Ala-Ala ⇌ 2 D-Alanine in the cytosol. D-Ala-D-Ala dipeptidase (EC 3.4.13.22, 3.4.17.14), no gene assigned.

Biosynthesis of unsaturated fatty acids
- NADPH + H+ + 3-Oxostearoyl-CoA → NADP + 3-Hydroxystearoyl-CoA in the cytosol. rxn07573 (EC 1.1.1.-), no gene assigned.

Geraniol degradation
- H2O + NAD + (R)-(+)-Citronellal → NADH + 2 H+ + Citronellate in the cytosol. rxn07876 (EC 1.2.1.-), no gene assigned.
- H2O + NAD + (S)-(-)-Citronellal → NADH + 2 H+ + Citronellate in the cytosol. rxn07885 (EC 1.2.1.-), no gene assigned.

superpathway of fatty acid biosynthesis II (plant)
- NADH + H+ + (2E)-Hexadecenoyl-[acp] → NAD + Palmitoyl-ACP in the cytosol. enoyl-[acyl-carrier-protein] reductase (NADH) (n-C16:0) (EC 1.3.1.9), no gene assigned.

superpathway of branched chain amino acid biosynthesis
- NADPH + H+ + 2-Aceto-2-hydroxybutanoate → NADP + 2,3-Dihydroxy-3-methylvalerate in the cytosol. ketol-acid reductoisomerase (2-Acetolactate) (EC 1.1.1.86), no gene assigned.

spermine and spermidine degradation I
- Acetyl-CoA + Spermidine → CoA + H+ + N1-Acetylspermidine in the cytosol. Spermidine acetyltransferase (EC 2.3.1.57), no gene assigned.

superpathway of phospholipid biosynthesis I (bacteria)
- Glycerol-3-phosphate + strcoa → CoA + 1-octadecanoyl-sn-glycerol 3-phosphate in the cytosol. stearoyl-glycerol-3-phosphate O-acyltransferase (EC 2.3.1.15), no gene assigned.

fructoselysine and psicoselysine degradation
- ATP + fructoselysine → ADP + Fructoselysine 6-phosphate in the cytosol. rxn11510 (EC 2.7.1.-), no gene assigned.

Flavone and flavonol biosynthesis
- H2O + Luteolin 7-O-[beta-D-glucuronosyl-(1->2)-beta-D-glucuronide]-4'-O-beta-D- glucuronide → Glucuronate + Luteolin 7-O-beta-D-diglucuronide in the cytosol. beta-D-glucuronoside glucuronosohydrolase (EC 3.2.1.31), no gene assigned.

1,5-anhydrofructose degradation
- NADPH + H+ + 1,5-Anhydro-D-fructose → NADP + 1,5-Anhydro-D-mannitol in the cytosol. 1,5-anhydro-D-mannitol:NADP+ oxidoreductase (EC 1.1.1.292), no gene assigned.

sulfide oxidation III (persulfide dioxygenase)
- H2O + O2 + S-Sulfanylglutathione → GSH + Sulfite in the cytosol. S-sulfanylglutathione:oxygen oxidoreductase (EC 1.13.11.18), no gene assigned.

ketogluconate metabolism
- NADP + L-Sorbosonate ⇌ NADPH + H+ + 2,5-diketo-D-gluconate in the cytosol. 2-dehydro-L-idonate:NADP+ 5-oxidoreductase (EC 1.1.1.274), no gene assigned.

Glucosinolate biosynthesis
- L-Methionine + 2-Oxo acid ⇌ 4-methylthio 2-oxobutyrate + L-Amino acid in the cytosol. L-methionine:2-oxo-acid aminotransferase (EC 2.6.1.-), no gene assigned.

ATP biosynthesis
- ADP [cytosol] + Phosphate [cytosol] + 4 H+ [extracellularC] → H2O [cytosol] + ATP [cytosol] + 3 H+ [cytosol]. ATP synthase (four protons for one ATP) (periplasm) (EC 3.6.3.14, 7.1.2.2), no gene assigned.

L-leucine degradation I
- ADP + Phosphate + Isovaleryl-CoA → ATP + CoA + Isovaleric acid in the cytosol. 4-Methyl-2-oxopentanoate:NAD+ oxidoreductase (EC 1.2.1.25), no gene assigned.